AGORA2 Lachnospiraceae nov ERR1204058: Pentose phosphate pathway
Organism: Lachnospiraceae nov ERR1204058
17 reactions and 19 genes.
Reactions are grouped by the subsystem they have in other AGORA2 strains.

1. 2-dehydro-3-deoxy-D-gluconate-6-phosphate, EC 4.1.2.14
   2-Dehydro-3-deoxy-D-gluconate 6-phosphate ⇌ Glyceraldehyde 3-phosphate + Pyruvate  (cytoplasm)
   Genes: ERR1204058.contigs.RAST.CDS.3379 and ERR1204058.contigs.RAST.CDS.3379

2. 2-Deoxy-D-ribose-5-phosphate acetaldehyde-lyase, EC 4.1.2.4
   2-deoxy-D-ribose 5-phosphate(2-) ⇌ Acetaldehyde + Glyceraldehyde 3-phosphate  (cytoplasm)
   Genes: ERR1204058.contigs.RAST.CDS.2905

3. Transaldolase, EC 2.2.1.2
   Glyceraldehyde 3-phosphate + Sedoheptulose 7-phosphate ⇌ D-Erythrose 4-phosphate + D-Fructose 6-phosphate  (cytoplasm)
   Genes: ERR1204058.contigs.RAST.CDS.652

4. Sedoheptulose 1,7-bisphosphate D-glyceraldehyde-3-phosphate-lyase, EC 4.1.2.13
   Sedoheptulose 1,7-bisphosphate ⇌ Dihydroxyacetone phosphate + D-Erythrose 4-phosphate  (cytoplasm)
   Genes: ERR1204058.contigs.RAST.CDS.359

5. Transketolase, EC 2.2.1.1
   D-Erythrose 4-phosphate + D-xylulose 5-phosphate(2-) ⇌ D-Fructose 6-phosphate + Glyceraldehyde 3-phosphate  (cytoplasm)
   Genes: ERR1204058.contigs.RAST.CDS.818 or ERR1204058.contigs.RAST.CDS.817

6. Transketolase, EC 2.2.1.1
   alpha-D-Ribose 5-phosphate + D-xylulose 5-phosphate(2-) ⇌ Glyceraldehyde 3-phosphate + Sedoheptulose 7-phosphate  (cytoplasm)
   Genes: ERR1204058.contigs.RAST.CDS.818 or ERR1204058.contigs.RAST.CDS.817

7. ATPSedoheptulose 7-phosphate 1-phosphotransferase, EC 2.7.1.11
   ATP + Sedoheptulose 7-phosphate → ADP + proton + Sedoheptulose 1,7-bisphosphate  (cytoplasm)
   Genes: ERR1204058.contigs.RAST.CDS.2324 or ERR1204058.contigs.RAST.CDS.2470

8. gluconokinase, EC 2.7.1.12
   ATP + D-gluconate → 6-Phospho-D-gluconate + ADP + proton  (cytoplasm)
   Genes: ERR1204058.contigs.RAST.CDS.3465

9. 6-Phosphogluconolactonase, EC 3.1.1.31
   6-phospho-D-glucono-1,5-lactone + Water → 6-Phospho-D-gluconate + proton  (cytoplasm)
   Genes: ERR1204058.contigs.RAST.CDS.828 or ERR1204058.contigs.RAST.CDS.2637

10. Phosphopentomutase, EC 5.4.2.-, 5.4.2.2, 5.4.2.7
   alpha-D-Ribose 1-phosphate ⇌ alpha-D-Ribose 5-phosphate  (cytoplasm)
   Genes: ERR1204058.contigs.RAST.CDS.3077

11. Phosphoribosylpyrophosphate Synthetase, EC 2.7.6.1
   ATP + alpha-D-Ribose 5-phosphate ⇌ AMP + proton + 5-Phospho-alpha-D-ribose 1-diphosphate  (cytoplasm)
   Genes: ERR1204058.contigs.RAST.CDS.304 or ERR1204058.contigs.RAST.CDS.2619

12. Ribose-5-Phosphate Isomerase, EC 5.3.1.6
   alpha-D-Ribose 5-phosphate ⇌ D-ribulose 5-phosphate(2-)  (cytoplasm)
   Genes: ERR1204058.contigs.RAST.CDS.1139

13. Ribulose 5-Phosphate 3-Epimerase, EC 5.1.3.1
   D-ribulose 5-phosphate(2-) ⇌ D-xylulose 5-phosphate(2-)  (cytoplasm)
   Genes: ERR1204058.contigs.RAST.CDS.834

14. D-Ribulokinase, EC 2.7.1.47
   ATP + D-ribulose → ADP + proton + D-ribulose 5-phosphate(2-)  (cytoplasm)
   Genes: ERR1204058.contigs.RAST.CDS.3344 or ERR1204058.contigs.RAST.CDS.815

15. L-ribulokinase (L-ribulose), EC 2.7.1.16
   ATP + L-Ribulose → ADP + proton + L-Ribulose 5-phosphate  (cytoplasm)
   Genes: ERR1204058.contigs.RAST.CDS.3344 or ERR1204058.contigs.RAST.CDS.815

16. Xylulokinase, EC 2.7.1.17
   ATP + D-xylulose → ADP + proton + D-xylulose 5-phosphate(2-)  (cytoplasm)
   Genes: ERR1204058.contigs.RAST.CDS.313

17. 2-Deoxy-D-Ribose 1-Phosphate 1, 5-Phosphomutase Ec:5.4.2.7
   2-Deoxy-D-ribose 1-phosphate ⇌ 2-deoxy-D-ribose 5-phosphate(2-)  (cytoplasm)
   Genes: ERR1204058.contigs.RAST.CDS.3077

Genes: ERR1204058.contigs.RAST.CDS.2905, ERR1204058.contigs.RAST.CDS.3379, ERR1204058.contigs.RAST.CDS.359, ERR1204058.contigs.RAST.CDS.3465, ERR1204058.contigs.RAST.CDS.2324, ERR1204058.contigs.RAST.CDS.2470, ERR1204058.contigs.RAST.CDS.828, ERR1204058.contigs.RAST.CDS.2637, ERR1204058.contigs.RAST.CDS.3077, ERR1204058.contigs.RAST.CDS.304, ERR1204058.contigs.RAST.CDS.2619, ERR1204058.contigs.RAST.CDS.3344, ERR1204058.contigs.RAST.CDS.815, ERR1204058.contigs.RAST.CDS.834, ERR1204058.contigs.RAST.CDS.1139, ERR1204058.contigs.RAST.CDS.652, ERR1204058.contigs.RAST.CDS.818, ERR1204058.contigs.RAST.CDS.817, ERR1204058.contigs.RAST.CDS.313